Alpha-ribazole biosynthesis in Aeromicrobium fastidiosum

Class: Nucleoside biosynthesis. Proteins placed by automatic annotation (unreviewed entries).

Sub-pathway: alpha-ribazole from 5,6-dimethylbenzimidazole
Step 1 of 2: nicotinate-nucleotide--dimethylbenzimidazole phosphoribosyltransferase (EC 2.4.2.21). Genes: cobT (ESP62_002115, A0A641AS24)
  5,6-dimethylbenzimidazole + nicotinate beta-D-ribonucleotide = alpha-ribazole 5'-phosphate + nicotinate + H(+) [RHEA:11196]
